Tyrosine metabolism - Martelella endophytica
KEGG pathway mey00350
Organism: Martelella endophytica (Prokaryotes > Bacteria > Alphaproteobacteria > Martelella)
The steps and any description are KEGG's general ones. This genome's genes are matched to them by orthology.
Class: Metabolism > Amino acid metabolism

Reactions
L-Tyrosine <=> 3-(4-Hydroxyphenyl)pyruvate. L-Tyrosine + 2-Oxoglutarate <=> 3-(4-Hydroxyphenyl)pyruvate + L-Glutamate (R00734, EC 2.6.1.1, 2.6.1.9). Catalysed by aspartate aminotransferase: TM49_10540; histidinol-phosphate aminotransferase: TM49_18395, TM49_20365.
3-Fumarylpyruvate => Pyruvate + Fumarate. 3-Fumarylpyruvate + H2O <=> Fumarate + Pyruvate (R01085, EC 3.7.1.20). Catalysed by fumarylpyruvate hydrolase: TM49_13310.
2,4-Dihydroxyhept-2-enedioate => Succinate semialdehyde. Succinate semialdehyde + Pyruvate <=> 2,4-Dihydroxyhept-2-enedioate (R01647, EC 4.1.2.52). Catalysed by 4-hydroxy-2-oxoheptanedioate aldolase: TM49_12540.
Succinate semialdehyde => Succinate. Succinate semialdehyde + NAD+ + H2O <=> Succinate + NADH + H+ (R00713, EC 1.2.1.16). Catalysed by succinate-semialdehyde dehydrogenase / glutarate-semialdehyde dehydrogenase: gabD (TM49_02810), gabD (TM49_11715).
Succinate semialdehyde => Succinate. Succinate semialdehyde + NADP+ + H2O <=> Succinate + NADPH + H+ (R00714, EC 1.2.1.16, 1.2.1.79). Catalysed by succinate-semialdehyde dehydrogenase / glutarate-semialdehyde dehydrogenase: gabD.
3,4-Dihydroxyphenylethyleneglycol <=> 3,4-Dihydroxymandelaldehyde. 3,4-Dihydroxyphenylethyleneglycol + NAD+ <=> 3,4-Dihydroxymandelaldehyde + NADH + H+ (R04880, EC 1.1.1.1). Catalysed by S-(hydroxymethyl)glutathione dehydrogenase / alcohol dehydrogenase: TM49_17000; acetaldehyde dehydrogenase / alcohol dehydrogenase: TM49_20585; alcohol dehydrogenase, propanol-preferring: TM49_07250.
